A KEGG organism pathway
Organism: Claveliimonas bilis (Prokaryotes > Bacteria > Clostridia > Claveliimonas)
Projected from a reference pathway through KEGG orthologs, so not all of it need apply to this organism.

## Reaction sequence 1 (genes listed for only part of it)
1. Uroporphyrinogen III => Precorrin 2. 2 S-Adenosyl-L-methionine + Uroporphyrinogen III <=> 2 S-Adenosyl-L-homocysteine + Precorrin 2 (R03194, EC 2.1.1.107). Catalysed by uroporphyrinogen III methyltransferase / synthase: EUBC25_20810.
2. Precorrin 2 => Sirohydrochlorin. Precorrin 2 + NAD+ <=> Sirohydrochlorin + NADH + H+ (R03947, EC 1.3.1.76). Catalysed by precorrin-2 dehydrogenase: EUBC25_20790.
3. Sirohydrochlorin => Cobalt-sirohydrochlorin. Sirohydrochlorin + Cobalt ion <=> Cobalt-sirohydrochlorin + 2 H+ (R05807, EC 4.99.1.3). Catalysed by sirohydrochlorin cobaltochelatase: cbiK (EUBC25_20980).
4. Cobalt-sirohydrochlorin => Cobalt-factor III. Cobalt-sirohydrochlorin + S-Adenosyl-L-methionine <=> Cobalt-factor III + S-Adenosyl-L-homocysteine (R05808, EC 2.1.1.151). Catalysed by precorrin-2/cobalt-factor-2 C20-methyltransferase: cobI_cbiL (EUBC25_20830).
5. Cobalt-factor III => Cobalt-precorrin 4. S-Adenosyl-L-methionine + Cobalt-factor III + Reduced acceptor <=> S-Adenosyl-L-homocysteine + Cobalt-precorrin 4 + Acceptor (R11580, EC 2.1.1.272). Catalysed by precorrin-3B C17-methyltransferase / cobalt-factor III methyltransferase: cbiH (EUBC25_20860).
6. Cobalt-precorrin 4 => Cobalt-precorrin 5A. Cobalt-precorrin 4 + S-Adenosyl-L-methionine <=> Cobalt-precorrin 5A + S-Adenosyl-L-homocysteine (R05810, EC 2.1.1.271). Catalysed by precorrin-4/cobalt-precorrin-4 C11-methyltransferase: cbiF (EUBC25_20840).
7. Cobalt-precorrin 5A => Cobalt-precorrin 5B. Cobalt-precorrin 5A + H2O <=> Cobalt-precorrin 5B + Acetaldehyde (R07772, EC 3.7.1.12). Catalysed by cobalt-precorrin 5A hydrolase: cbiG (EUBC25_20850).
8. Cobalt-precorrin 5B => Cobalt-precorrin 6. Cobalt-precorrin 5B + S-Adenosyl-L-methionine <=> Cobalt-precorrin 6 + S-Adenosyl-L-homocysteine (R07773, EC 2.1.1.195). Catalysed by cobalt-precorrin-5B (C1)-methyltransferase: cbiD (EUBC25_20820).
9. Cobalt-precorrin 6 => Cobalt-dihydro-precorrin 6. Reaction R05812. No gene is listed for this step.
10. Cobalt-dihydro-precorrin 6 => Cobalt-precorrin 7. Cobalt-dihydro-precorrin 6 + S-Adenosyl-L-methionine <=> Cobalt-precorrin 7 + S-Adenosyl-L-homocysteine + CO2 (R07774, EC 2.1.1.196). Catalysed by precorrin-6B C5,15-methyltransferase / cobalt-precorrin-6B C5,C15-methyltransferase: EUBC25_20870.
11. Cobalt-precorrin 7 => Cobalt-precorrin 8. Cobalt-precorrin 7 + S-Adenosyl-L-methionine <=> Cobalt-precorrin 8 + S-Adenosyl-L-homocysteine (R07775, EC 2.1.1.289). Catalysed by precorrin-6B C5,15-methyltransferase / cobalt-precorrin-6B C5,C15-methyltransferase: EUBC25_20870.
12. Cobalt-precorrin 8 <=> Cobyrinate (R05814, EC 5.4.99.60). Catalysed by precorrin-8X/cobalt-precorrin-8 methylmutase: EUBC25_20960.
13. Cobyrinate => Cob(II)yrinate a,c diamide. Cobyrinate + 2 L-Glutamine + 2 ATP + 2 H2O <=> Cob(II)yrinate a,c diamide + 2 L-Glutamate + 2 ADP + 2 Orthophosphate (R05815, EC 6.3.5.11). Catalysed by cobyrinic acid a,c-diamide synthase: EUBC25_20880.

## Reaction sequence 2 (genes listed for only part of it)
1. Cob(II)yrinate a,c diamide => Adenosyl cobyrinate a,c diamide. 2 ATP + 2 Cob(II)yrinate a,c diamide + [Reduced NADPH---hemoprotein reductase] <=> 2 Triphosphate + 2 Adenosyl cobyrinate a,c diamide + [Oxidized NADPH---hemoprotein reductase] (R12184, EC 2.5.1.17). Catalysed by cob(I)alamin adenosyltransferase: cobO (EUBC25_07260).
2. Adenosyl cobyrinate a,c diamide => Adenosyl cobyrinate hexaamide. Adenosyl cobyrinate a,c diamide + 4 L-Glutamine + 4 ATP + 4 H2O <=> Adenosyl cobyrinate hexaamide + 4 L-Glutamate + 4 Orthophosphate + 4 ADP (R05225, EC 6.3.5.10). Catalysed by adenosylcobyric acid synthase: cobQ (EUBC25_20950).
3. Adenosyl cobyrinate hexaamide => Adenosyl cobinamide. ATP + Adenosyl cobyrinate hexaamide + (R)-1-Aminopropan-2-ol <=> ADP + Orthophosphate + Adenosyl cobinamide (R07302, EC 6.3.1.10). Catalysed by adenosylcobinamide-phosphate synthase: cobD (EUBC25_20930).
4. Adenosyl cobinamide => Adenosyl cobinamide phosphate. Adenosyl cobinamide + ATP <=> Adenosyl cobinamide phosphate + ADP (R05221, EC 2.7.1.156). Catalysed by adenosylcobinamide kinase / adenosylcobinamide-phosphate guanylyltransferase: EUBC25_20900. Alternatively: Adenosyl cobinamide + GTP <=> Adenosyl cobinamide phosphate + GDP (R06558, EC 2.7.1.156). Catalysed by adenosylcobinamide kinase / adenosylcobinamide-phosphate guanylyltransferase: EUBC25_20900.
  Alternative to steps 3-4: Adenosyl cobyrinate hexaamide => Adenosyl cobinamide phosphate. Adenosyl cobyrinate hexaamide + D-1-Aminopropan-2-ol O-phosphate + ATP <=> Adenosyl cobinamide phosphate + ADP + Orthophosphate (R06529, EC 6.3.1.10). Catalysed by adenosylcobinamide-phosphate synthase: cobD.
5. Adenosyl cobinamide phosphate => Adenosine-GDP-cobinamide. Adenosyl cobinamide phosphate + GTP <=> Adenosine-GDP-cobinamide + Diphosphate (R05222, EC 2.7.7.62). Catalysed by adenosylcobinamide kinase / adenosylcobinamide-phosphate guanylyltransferase: EUBC25_20900.
6. New starting compound: Dimethylbenzimidazole => N1-(5-Phospho-alpha-D-ribosyl)-5,6-dimethylbenzimidazole. Nicotinate D-ribonucleotide + Dimethylbenzimidazole <=> Nicotinate + N1-(5-Phospho-alpha-D-ribosyl)-5,6-dimethylbenzimidazole + H+ (R04148, EC 2.4.2.21). Catalysed by nicotinate-nucleotide--dimethylbenzimidazole phosphoribosyltransferase: cobT (EUBC25_20890).
7. N1-(5-Phospho-alpha-D-ribosyl)-5,6-dimethylbenzimidazole => alpha-Ribazole. Reaction R04594. No gene is listed for this step.
8. Adenosine-GDP-cobinamide + alpha-Ribazole => Cobamide coenzyme. Cobamide coenzyme + GMP <=> Adenosine-GDP-cobinamide + alpha-Ribazole (R05223, EC 2.7.8.26). Catalysed by adenosylcobinamide-GDP ribazoletransferase: EUBC25_20910.

## Reaction sequence 3 (genes listed for only part of it)
1. Uroporphyrinogen III => Precorrin 2. Reaction R03194 (EUBC25_20810), as in step 1 of reaction sequence 1.
2. Precorrin 2 => Precorrin 3A. S-Adenosyl-L-methionine + Precorrin 2 <=> S-Adenosyl-L-homocysteine + Precorrin 3A + H+ (R03948, EC 2.1.1.130). Catalysed by precorrin-2/cobalt-factor-2 C20-methyltransferase: cobI_cbiL.
3. Precorrin 3A => Precorrin 3B. Reaction R05217. No gene is listed for this step.
4. Precorrin 3B => Precorrin 4. S-Adenosyl-L-methionine + Precorrin 3B <=> S-Adenosyl-L-homocysteine + Precorrin 4 (R05180, EC 2.1.1.131). Catalysed by precorrin-3B C17-methyltransferase / cobalt-factor III methyltransferase: cbiH.
5. Precorrin 4 => Precorrin 5. S-Adenosyl-L-methionine + Precorrin 4 <=> S-Adenosyl-L-homocysteine + Precorrin 5 (R05181, EC 2.1.1.133). Catalysed by precorrin-4/cobalt-precorrin-4 C11-methyltransferase: cbiF.
6. Precorrin 5 => Precorrin 6X. Reaction R05219. No gene is listed for this step.
7. Precorrin 6X => Precorrin 6Y. Reaction R05150. No gene is listed for this step.
8. Precorrin 6Y => Precorrin 8X. 2 S-Adenosyl-L-methionine + Precorrin 6Y <=> 2 S-Adenosyl-L-homocysteine + Precorrin 8X + CO2 (R05149, EC 2.1.1.132). Catalysed by precorrin-6B C5,15-methyltransferase / cobalt-precorrin-6B C5,C15-methyltransferase: EUBC25_20870.
9. Precorrin 8X <=> Hydrogenobyrinate (R05177, EC 5.4.99.61). Catalysed by precorrin-8X/cobalt-precorrin-8 methylmutase: EUBC25_20960.
10. Hydrogenobyrinate => Hydrogenobyrinate a,c diamide. Hydrogenobyrinate + 2 L-Glutamine + 2 ATP + 2 H2O <=> Hydrogenobyrinate a,c diamide + 2 Orthophosphate + 2 L-Glutamate + 2 ADP (R05224, EC 6.3.5.9). Catalysed by cobyrinic acid a,c-diamide synthase: EUBC25_20880.
11. Hydrogenobyrinate a,c diamide => Cob(II)yrinate a,c diamide. Reaction R05227. No gene is listed for this step.

## Further reactions
  L-Glutamate => L-Glutamyl-tRNA(Glu). tRNA(Glu) + L-Glutamate + ATP <=> L-Glutamyl-tRNA(Glu) + Diphosphate + AMP (R05578, EC 6.1.1.17). Catalysed by glutamyl-tRNA synthetase: gltX (EUBC25_01960).
  Porphobilinogen => Hydroxymethylbilane. 4 Porphobilinogen + H2O <=> Hydroxymethylbilane + 4 Ammonia (R00084, EC 2.5.1.61). Catalysed by hydroxymethylbilane synthase: hemC (EUBC25_20800).
  Hydroxymethylbilane => Uroporphyrinogen III. Hydroxymethylbilane <=> Uroporphyrinogen III + H2O (R03165, EC 4.2.1.75). Catalysed by uroporphyrinogen III methyltransferase / synthase: EUBC25_20810.
  Cob(I)yrinate a,c diamide => Adenosyl cobyrinate a,c diamide. Cob(I)yrinate a,c diamide + ATP <=> Adenosyl cobyrinate a,c diamide + Triphosphate (R05220, EC 2.5.1.17). Catalysed by cob(I)alamin adenosyltransferase: cobO.
  Cob(I)alamin => Cobamide coenzyme. ATP + Cob(I)alamin <=> Triphosphate + Cobamide coenzyme (R01492, EC 2.5.1.17). Catalysed by cob(I)alamin adenosyltransferase: cobO.
  L-Threonine O-3-phosphate => D-1-Aminopropan-2-ol O-phosphate. L-Threonine O-3-phosphate <=> D-1-Aminopropan-2-ol O-phosphate + CO2 (R06530, EC 4.1.1.81). Catalysed by threonine-phosphate decarboxylase: EUBC25_02210, cobD (EUBC25_20940).
  Cobinamide => Adenosyl cobinamide. ATP + Cobinamide <=> Triphosphate + Adenosyl cobinamide (R07268, EC 2.5.1.17). Catalysed by cob(I)alamin adenosyltransferase: cobO.

This pathway is Porphyrin metabolism - Claveliimonas bilis.
KEGG pathway cbil00860
Class: Metabolism > Metabolism of cofactors and vitamins
